Organism: Sedimentisphaera cyanobacteriorum. Proteins placed by automatic annotation (unreviewed entries).

Sub-pathway: pyridoxine 5'-phosphate from D-erythrose 4-phosphate
Step 5 of 5: pyridoxine 5'-phosphate synthase (EC 2.6.99.2). Genes: pdxJ (L21SP3_00497, A0A1Q2HMQ3)
  3-amino-2-oxopropyl phosphate + 1-deoxy-D-xylulose 5-phosphate = pyridoxine 5'-phosphate + phosphate + 2 H2O + H(+) [RHEA:15265]

Pathway: pyridoxine 5'-phosphate biosynthesis (cofactor biosynthesis) in Sedimentisphaera cyanobacteriorum.
